Organism: Populus trichocarpa
Source: MapMan bin assignment (PLAZA 5.0)

Subgroup 1 (3):
- LOC7481472 (internal alternative NAD(P)H-ubiquinone oxidoreductase A2, mitochondrial)
- LOC18097462 (internal alternative NAD(P)H-ubiquinone oxidoreductase A1, mitochondrial)
- LOC18102975 (internal alternative NAD(P)H-ubiquinone oxidoreductase A1, mitochondrial)

Subgroup 2 (5):
LOC7490782 LOC7497404 LOC7497402 LOC7485597 LOC7497403

Subgroup 3 (1):
- LOC7490188 (alternative NAD(P)H-ubiquinone oxidoreductase C1, chloroplastic/mitochondrial)

MapMan bin: Cellular respiration > oxidative phosphorylation > alternative NAD(P)H dehydrogenase activities > type-II NAD(P)H dehydrogenase activities
Identifier: 2.4.2.1
Parent bin: Cellular respiration > oxidative phosphorylation > alternative NAD(P)H dehydrogenase activities
Child terms with annotated genes: Cellular respiration > oxidative phosphorylation > alternative NAD(P)H dehydrogenase activities > type-II NAD(P)H dehydrogenase activities > NAD(P)H dehydrogenase (NDA) (3); Cellular respiration > oxidative phosphorylation > alternative NAD(P)H dehydrogenase activities > type-II NAD(P)H dehydrogenase activities > NAD(P)H dehydrogenase (NDB) (5); Cellular respiration > oxidative phosphorylation > alternative NAD(P)H dehydrogenase activities > type-II NAD(P)H dehydrogenase activities > NAD(P)H dehydrogenase (NDC) (1)
